EMBL GEMs Jonesia quinghaiensis DSM 15701: Nitrogen metabolism
Organism: Jonesia quinghaiensis DSM 15701
3 reactions and 2 genes.
The model file names no subsystems; reactions are grouped by the subsystem or pathway that their identifiers have in BiGG, VMH, KEGG or MetaCyc, so a group may be only a fragment of its pathway.

1. Agmatine deaminase, EC 3.5.3.12
   Agmatine + H2O → H+ + Ammonium + N-Carbamoylputrescine  (cytosol)

2. N-carbamoylputrescine amidohydrolase
   2 H+ + 2 H2O + N-Carbamoylputrescine → Bicarbonate + Ammonium + Putrescine  (cytosol)
   Genes: WP_029067825.1

3. Carboxylic acid dissociation
   CO2 + H2O ⇌ Carbonic acid  (cytosol)
   Genes: WP_029068578.1